Organism: Cardinium endosymbiont cEper1 of Encarsia pergandiella, genome GCF_000304455.1 (Bacteroidota); 1 of 18 orthologous groups of one pathway present.

- GpsA, Glycerol-3-phosphate dehydrogenase (COG0240; EC 1.1.1.94): AL022_RS00260 (WP_014934211.1, 346 aa)
Not found in this genome: GlpA (COG0578), DAK1 (COG2376), GldA (COG0371), PksG (COG3425), HMG1 (COG1257), ERG12 (COG1577), ERG8 (COG3890), MVD1 (COG3407), Idi (COG1443), LldD (COG1304), Dxr (COG0743), IspA (COG0142), IspD (COG1211), IspE (COG1947), IspF (COG0245), IspG (COG0821), IspH (COG0761)

Pathway or system: Isoprenoid biosynthesis.
